UMP biosynthesis via de novo pathway in Winogradskyella psychrotolerans RS-3

Class: Pyrimidine metabolism. Proteins placed by automatic annotation (unreviewed entries).

Sub-pathway: (S)-dihydroorotate from bicarbonate
Step 1 of 3: carbamoyl-phosphate synthase (glutamine-hydrolyzing) (EC 6.3.5.5); glutaminase (EC 3.5.1.2). Genes: carA (ADIWIN_1813, S7VUI1)
  hydrogencarbonate + L-glutamine + 2 ATP + H2O = carbamoyl phosphate + L-glutamate + 2 ADP + phosphate + 2 H(+) [RHEA:18633]
  L-glutamine + H2O = L-glutamate + NH4(+) [RHEA:15889]
Step 2 of 3: aspartate carbamoyltransferase (EC 2.1.3.2). Genes: pyrB (ADIWIN_1343, S7VUK6)
  carbamoyl phosphate + L-aspartate = N-carbamoyl-L-aspartate + phosphate + H(+) [RHEA:20013]

Sub-pathway: orotate from (S)-dihydroorotate (quinone route)
Step 1 of 1: dihydroorotate dehydrogenase (quinone) (EC 1.3.5.2). Genes: pyrD (ADIWIN_0521, S7VVW9)
  (S)-dihydroorotate + a quinone = orotate + a quinol [RHEA:30187]

Sub-pathway: UMP from orotate
Step 1 of 2: orotate phosphoribosyltransferase (EC 2.4.2.10). Genes: pyrE (ADIWIN_3790, S7X1W4)
  orotidine 5'-phosphate + diphosphate = orotate + 5-phospho-alpha-D-ribose 1-diphosphate [RHEA:10380]
Step 2 of 2: orotidine-5'-phosphate decarboxylase (EC 4.1.1.23). Genes: ADIWIN_1047 (S7VWV3)
  orotidine 5'-phosphate + H(+) = UMP + CO2 [RHEA:11596]
